Target: Pdgfd
Organism: Rattus norvegicus (translated from human by orthology)
Evidence: text mining, prediction, high-throughput screens or automatic expansion of pathway diagrams; not curated as such by hand
Identifier: Q9EQT1
Protein name: Platelet-derived growth factor D

Text-mined or predicted regulation:
Irf1 induces transcription of Pdgfd [ExTRI; PMID 19843519, 20617571]
Sp1 (Transcription factor Sp1) induces transcription of Pdgfd [ExTRI; PMID 16189269, 18258854]
Transcription factors without a cited paper, each regulates transcription of Pdgfd: A0A8I5ZMQ8, A6IHU9, Egr1, Gata2, Hnf4a, Spi1 [PAZAR, DoRothEA confidence D]; Pou4f2 [ReMap, DoRothEA confidence D]